AGORA2 Flavobacterium cucumis DSM 18830: Vitamin B2 metabolism
Organism: Flavobacterium cucumis DSM 18830
11 reactions and 8 genes.

reaction | equation | compartment | EC | gene rule | PMID
DB4PS: 3,4-Dihydroxy-2-butanone-4-phosphate synthase | D-ribulose 5-phosphate(2-) => 3,4-dihydroxy-2-butanone 4-phosphate + Formate + H+ | cytosol | 4.1.99.12 | BUE95_RS09080 and BUE95_RS09080 | -
RBFSa: riboflavin synthase | 4-(1-D-Ribitylamino)-5-aminouracil + 3,4-dihydroxy-2-butanone 4-phosphate => 6,7-Dimethyl-8-(1-D-ribityl)lumazine + 2 H2O + phosphate | cytosol | 2.5.1.9 | BUE95_RS00755 | -
RBFSb: riboflavin synthase | 2 6,7-Dimethyl-8-(1-D-ribityl)lumazine => 4-(1-D-Ribitylamino)-5-aminouracil + Riboflavin | cytosol | 2.5.1.9 | BUE95_RS04835 | -
RBFK: Riboflavin Kinase | ATP + Riboflavin => ADP + FMN + H+ | cytosol | 2.7.1.26 | BUE95_RS04795 and BUE95_RS04795 | -
FMNAT: FMN Adenylyltransferase | ATP + FMN + H+ => FAD + Diphosphate | cytosol | 2.7.7.2 | BUE95_RS04795 and BUE95_RS04795 | -
GTPCII: GTP cyclohydrolase II | GTP + 3 H2O => 2,5-Diamino-6-hydroxy-4-(5-phosphoribosylamino)-pyrimidine + Formate + 2 H+ + Diphosphate | cytosol | 3.5.4.25 | BUE95_RS09080 | -
DHPPDA: diaminohydroxyphosphoribosylaminopyrimidine deaminase | 2,5-Diamino-6-hydroxy-4-(5-phosphoribosylamino)-pyrimidine + H2O + H+ => 5-Amino-6-(5-phosphoribosylamino)uracil + Ammonium | cytosol | 3.5.4.26 | BUE95_RS00225 and BUE95_RS00225 | -
APRAUR: 5-amino-6-(5-phosphoribosylamino)uracil reductase | 5-Amino-6-(5-phosphoribosylamino)uracil + H+ + NADPH => 5-Amino-6-(5-phosphoribitylamino)uracil + NADP+ | cytosol | 1.1.1.193 | BUE95_RS00225 | -
PMDPHT: pyrimidine phosphatase | 5-Amino-6-(5-phosphoribitylamino)uracil + H2O => 4-(1-D-Ribitylamino)-5-aminouracil + phosphate | cytosol | 3.1.3.- | - | -
GTPDPK: GTP diphosphokinase | ATP + GTP => AMP + Guanosine 3-diphosphate 5-triphosphate + H+ | cytosol | 2.7.6.5 | BUE95_RS07185 | -
NTD5_a: 5-Nucleotidase (dTMP) | H2O + NMN => phosphate + N-Ribosylnicotinamide | cytosol | 3.1.3.35, 3.1.3.5, 3.1.3.89 | BUE95_RS06265 or BUE95_RS06270 | -